Path2Models BMID000000142098: Phenylalanine, tyrosine and tryptophan biosynthesis
Organism: Mycobacterium liflandii (strain 128FXT)
28 reactions and 20 genes.
The model assigns no subsystems; reactions are grouped by the KEGG pathway of their KEGG reaction, so a group may be only a fragment of its pathway. Arrows are two-way because the pipeline did not curate directions.

reaction | equation | compartment | EC | gene rule | PMID
MNXR5139_i: L-serine hydro-lyase [adding 1-C-(indol-3-yl)glycerol 3-phosphate; L-tryptophan and glyceraldehyde-3-phosphate-forming] | H2O + D-glyceraldehyde 3-phosphate + L-tryptophan zwitterion <-> L-serine + (1S,2R)-1-C-(indol-3-yl)glycerol 3-phosphate(2-) | intracellular | 4.2.1.20 | MULP_03203 or MULP_03204 | -
MNXR5141_i: (1S,2R)-1-C-(indol-3-yl)glycerol 3-phosphate D-glyceraldehyde-3-phosphate-lyase | indole + D-glyceraldehyde 3-phosphate <-> (1S,2R)-1-C-(indol-3-yl)glycerol 3-phosphate(2-) | intracellular | 4.1.2.8, 4.2.1.20 | MULP_03203 | -
MNXR3091_i: 1-(2-Carboxyphenylamino)-1-deoxy-D-ribulose-5-phosphate carboxy-lyase(cyclizing) | H(+) + 1-(2-carboxylatophenylamino)-1-deoxy-D-ribulose 5-phosphate(3-) <-> CO(2) + H2O + (1S,2R)-1-C-(indol-3-yl)glycerol 3-phosphate(2-) | intracellular | 4.1.1.48 | MULP_03205 | -
MNXR4404_i: prephenate hydro-lyase (decarboxylating; phenylpyruvate-forming) | H(+) + prephenate <-> CO(2) + H2O + keto-phenylpyruvate | intracellular | 1.3.1.12, 4.2.1.51, 4.2.1.91 | MULP_05669 | -
MNXR8552_i: L-arogenate hydro-lyase (decarboxylating; L-phenylalanine-forming) | H(+) + L-arogenate(1-) <-> CO(2) + H2O + L-phenylalanine | intracellular | 4.2.1.51, 4.2.1.91 | MULP_05669 | -
MNXR4402_i: Prephenate:NAD+ oxidoreductase(decarboxylating) | prephenate + NAD(+) <-> NADH(2-) + CO(2) + 3-(4-hydroxyphenyl)pyruvate | intracellular | 1.3.1.12, 1.3.1.43, 1.3.1.52 | MULP_05555 | -
MNXR32524_i: L-tyrosine:2-oxoglutarate aminotransferase | 2-oxoglutarate + L-tyrosine zwitterion <-> 3-(4-hydroxyphenyl)pyruvate + L-glutamate | intracellular | 2.6.1.1, 2.6.1.5, 2.6.1.57, 2.6.1.9 | MULP_03225 or MULP_03541 or MULP_05600 | -
MNXR4403_i: Prephenate:NADP+ oxidoreductase(decarboxylating) | CO(2) + 3-(4-hydroxyphenyl)pyruvate + NADPH <-> NADP(+) + prephenate | intracellular | 1.3.1.13, 1.3.1.43 | MULP_05555 | -
MNXR55917_i: Shikimate:NADP+ 3-oxidoreductase | H(+) + NADPH + 3-Dehydroshikimate <-> NADP(+) + shikimate | intracellular | 1.1.1.25, 1.1.1.282 | MULP_02993 | -
MNXR4842_i: ATP:shikimate 3-phosphotransferase | H(+) + 3-phosphoshikimate + ADP <-> ATP + shikimate | intracellular | 2.7.1.71 | MULP_02990 | -
MNXR59365_i: Shikimate:pyrroloquinoline-quinone 3-oxidoreductase | 3-Dehydroshikimate + pyrroloquinoline quinol(3-) <-> pyrroloquinoline quinone + shikimate | intracellular | 1.1.5.8, 1.1.99.25 | MULP_02993 | -
MNXR56274_i: shikimate:NAD+ 3-oxidoreductase | H(+) + NADH(2-) + 3-Dehydroshikimate <-> shikimate + NAD(+) | intracellular | 1.1.1.-, 1.1.1.25, 1.1.1.282 | MULP_02993 | -
MNXR7121_i: L-phenylalanine:NAD+ oxidoreductase (deaminating) | H2O + NAD(+) + L-phenylalanine <-> H(+) + NADH(2-) + NH4(+) + keto-phenylpyruvate | intracellular | 1.4.1.20, 1.4.1.9 | MULP_03225 or MULP_03541 or MULP_05600 | -
MNXR729_i: chorismate pyruvate-lyase (amino-accepting; anthranilate-forming) | H(+) + anthranilate + H2O + pyruvate <-> NH4(+) + chorismate(2-) | intracellular | 4.1.3.27 | MULP_03207 | -
MNXR1160_i: 5-O-(1-Carboxyvinyl)-3-phosphoshikimate phosphate-lyase (chorismate-forming) | chorismate(2-) + phosphate <-> 5-O-(1-carboxylatovinyl)-3-phosphonatoshikimate | intracellular | 4.2.3.5 | MULP_02991 | -
MNXR4464_i: Phosphoenolpyruvate:3-phosphoshikimate 5-O-(1-carboxyvinyl)-transferase | 3-phosphoshikimate + phosphoenolpyruvate <-> 5-O-(1-carboxylatovinyl)-3-phosphonatoshikimate + phosphate | intracellular | 2.5.1.19 | MULP_01488 | -
MNXR32743_i: Chorismate pyruvate-lyase (amino-accepting) | H(+) + anthranilate + pyruvate + L-glutamate <-> chorismate(2-) + L-glutamine zwitterion | intracellular | 4.1.3.27 | MULP_03207 | -
MNXR1159_i: Chorismate pyruvatemutase | chorismate(2-) <-> prephenate | intracellular | 5.4.99.5 | MULP_02531 or MULP_04772 | -
MNXR10200_i: L-Phenylalanine:oxygen oxidoreductase (deaminating) | H2O + dioxygen + L-phenylalanine <-> NH4(+) + keto-phenylpyruvate + hydrogen peroxide | intracellular | 1.4.3.2 | MULP_03225 or MULP_03541 or MULP_05600 | -
MNXR14134_i: L-Tyrosine:oxygen oxidoreductase (deaminating) | H(+) + H2O + dioxygen + L-tyrosine zwitterion <-> H(+) + NH4(+) + 3-(4-hydroxyphenyl)pyruvate + hydrogen peroxide | intracellular | 1.4.3.2 | MULP_03225 or MULP_03541 or MULP_05600 | -
MNXR18726_i: L-tyrosine:pyruvate aminotransferase | pyruvate + L-tyrosine zwitterion <-> 3-(4-hydroxyphenyl)pyruvate + L-alanine zwitterion | intracellular | 2.6.1.58 | MULP_03225 or MULP_03541 or MULP_05600 | -
MNXR8072_i: L-phenylalanine:pyruvate aminotransferase | pyruvate + L-phenylalanine <-> keto-phenylpyruvate + L-alanine zwitterion | intracellular | 2.6.1.58 | MULP_03225 or MULP_03541 or MULP_05600 | -
MNXR32168_i: L-Phenylalanine:2-oxoglutarate aminotransferase | 2-oxoglutarate + L-phenylalanine <-> keto-phenylpyruvate + L-glutamate | intracellular | 2.6.1.1, 2.6.1.24, 2.6.1.42, 2.6.1.5, 2.6.1.57, 2.6.1.58, 2.6.1.60, 2.6.1.7, 2.6.1.9 | MULP_03225 or MULP_03541 or MULP_05600 | -
MNXR5140_i: L-serine hydro-lyase (adding indole; L-tryptophan-forming) | H2O + L-tryptophan zwitterion <-> indole + L-serine | intracellular | 4.2.1.122, 4.2.1.20 | MULP_03204 or MULP_03203 | -
MNXR55047_i: N-(5-Phospho-D-ribosyl)anthranilate:pyrophosphate phosphoribosyl-transferase | anthranilate + 5-phosphoribosyl diphosphate <-> diphosphate(3-) + N-(5-phosphonato-beta-D-ribosyl)anthranilate | intracellular | 2.4.2.18 | MULP_03467 | -
MNXR4422_i: N-(5-Phospho-beta-D-ribosyl)anthranilate ketol-isomerase | N-(5-phosphonato-beta-D-ribosyl)anthranilate <-> 1-(2-carboxylatophenylamino)-1-deoxy-D-ribulose 5-phosphate(3-) | intracellular | 5.3.1.24 | MULP_03222 | -
MNXR55233_i: 3-Dehydroquinate hydro-lyase | H2O + 3-Dehydroshikimate <-> (-)-3-dehydroquinate | intracellular | 4.2.1.10 | MULP_02988 | -
MNXR1594_i: 2-Dehydro-3-deoxy-D-arabino-heptonate 7-phosphate phosphate-lyase (cyclyzing) | (-)-3-dehydroquinate + phosphate <-> 7-phospho-2-dehydro-3-deoxy-D-arabino-heptonate | intracellular | 4.2.3.4, 4.6.1.3 | MULP_02989 or MULP_03291 | -